Glycolysis in Sanguibacter antarcticus

Class: Carbohydrate degradation. Proteins placed by automatic annotation (unreviewed entries).

Sub-pathway: D-glyceraldehyde 3-phosphate and glycerone phosphate from D-glucose
Step 2 of 4: glucose-6-phosphate isomerase (EC 5.3.1.9). Genes: pgi (ATL42_2229, A0A2A9E657)
  alpha-D-glucose 6-phosphate = beta-D-fructose 6-phosphate [RHEA:11816]
Step 3 of 4: diphosphate--fructose-6-phosphate 1-phosphotransferase (EC 2.7.1.90). Genes: pfp (ATL42_0775, A0A2A9E257)
  beta-D-fructose 6-phosphate + diphosphate = beta-D-fructose 1,6-bisphosphate + phosphate + H(+) [RHEA:13613]
Step 3 of 4: 6-phosphofructokinase (EC 2.7.1.11). Genes: pfkA (ATL42_1146, A0A2A9E4X1)
  beta-D-fructose 6-phosphate + ATP = beta-D-fructose 1,6-bisphosphate + ADP + H(+) [RHEA:16109]
Step 4 of 4: fructose-bisphosphate aldolase (EC 4.1.2.13). Genes: ATL42_2980 (A0A2A9E7L9)
  beta-D-fructose 1,6-bisphosphate = D-glyceraldehyde 3-phosphate + dihydroxyacetone phosphate [RHEA:14729]

Sub-pathway: D-glyceraldehyde 3-phosphate from glycerone phosphate
Step 1 of 1: triose-phosphate isomerase (EC 5.3.1.1). Genes: tpiA (ATL42_1127, A0A2A9E340)
  D-glyceraldehyde 3-phosphate = dihydroxyacetone phosphate [RHEA:18585]

Sub-pathway: pyruvate from D-glyceraldehyde 3-phosphate
Step 2 of 5: phosphoglycerate kinase (EC 2.7.2.3). Genes: pgk (ATL42_1128, A0A2A9E4H7)
  (2R)-3-phosphoglycerate + ATP = (2R)-3-phospho-glyceroyl phosphate + ADP [RHEA:14801]
Step 3 of 5: phosphoglycerate mutase (2,3-diphosphoglycerate-dependent) (EC 5.4.2.11); phosphoglycerate mutase (2,3-diphosphoglycerate-independent) (EC 5.4.2.12). Genes: gpmA (ATL42_3208, A0A2A9E9B5)
  (2R)-2-phosphoglycerate = (2R)-3-phosphoglycerate [RHEA:15901]
Step 4 of 5: phosphopyruvate hydratase (EC 4.2.1.11). Genes: eno (ATL42_0281, A0A2A9E2K6)
  (2R)-2-phosphoglycerate = phosphoenolpyruvate + H2O [RHEA:10164]
Step 5 of 5: pyruvate kinase (EC 2.7.1.40). Genes: ATL42_1163 (A0A2A9E375)
  pyruvate + ATP = phosphoenolpyruvate + ADP + H(+) [RHEA:18157]
